Organism: Nitrosopumilus piranensis. Proteins placed by automatic annotation (unreviewed entries).

Sub-pathway: 7,8-dihydroneopterin triphosphate from GTP
Step 1 of 1: GTP cyclohydrolase I (EC 3.5.4.16). Genes: folE (NPIRD3C_0299, A0A0C5C8F5)
  GTP + H2O = 7,8-dihydroneopterin 3'-triphosphate + formate + H(+) [RHEA:17473]

Pathway: 7,8-dihydroneopterin triphosphate biosynthesis (cofactor biosynthesis) in Nitrosopumilus piranensis.
